Apoptosis - fly - Petaurus breviceps papuanus (sugar glider)
KEGG pathway pbrv04214
Organism: Petaurus breviceps papuanus (sugar glider) (Eukaryotes > Animals > Mammals > other Metatheria)
Derived from the reference map by orthology, which does not show that the pathway is active here.
Class: Cellular Processes > Cell growth and death

Apoptosis, or programmed cell death, is a critical factor in homeostasis in all multicellular organisms, playing a crucial role in removing excess unwanted cells without stimulation of an immune response. Caspases are the central components of the apoptotic response. In Drosophila, Dark promotes activation of the initiator caspase Dronc. Drosophila inhibitor of apoptosis protein 1 (DIAP1) inhibits Dronc and the effector caspases Drice and Dcp-1. RHG family proteins such as Rpr, Hid, Grim, Sickle, and Jafrac-2 promote cell death, in part by disrupting DIAP1's ability to inhibit caspase activity. Proapoptotic proteins such as caspases and RHG proteins are regulated through multiple pathways. The Drosophila steroid hormone ecdysone mediates cell death by controling the up-regulation of a number of proapoptotic genes. Cytotoxic stress such as DNA damage can activate P53, which in turn induces the expression of RHG genes. Eiger can initiate cell death through an IAP-sensitive cell death pathway via JNK signaling. Hid, a member of the RHG family, is negatively regulated by the epidermal growth factor (EGF) receptor-dependent survival signaling and positively regulated by the tumor suppressors Hippo, Salvador, and Warts.

Interactions and regulation (reference wiring, genes placed by orthology):
- ELF1/ELF4/ELF2 induces expression of CASP7.
- PRDX4/PRDX2 inhibits XIAP.
- XIAP inhibits CASP7 and TRAF4.
- CASP7 inhibits BTF3, LMNB2/LMNB1, EIF5 and PARP1.
- TRAF4 activates MAP3K5.
- MAP3K5 indirectly activates MAPK8/MAPK9/MAPK10.
- EIF2AK3 activates ATF4.
- ATF4 inhibits and represses expression of XIAP.
- HTRA2 inhibits XIAP.
- CASP8 activates CASP7.
- BRAF activates MAPK3/MAPK1.
- The complex of STK3 + SAV1 + LATS1/LATS2 inhibits and represses expression of XIAP.
- ATM activates TP63.
- ATR activates TP63.
- TRAF6 activates TAB2.
- MAP2K7 activates MAPK8/MAPK9/MAPK10 by phosphorylation.
- DUSP10 inhibits MAPK8/MAPK9/MAPK10.

Genes:
- BTF3 (138158765): transcription factor BTF3 [K01527]
- APAF1 (138166587): apoptotic protease-activating factor [K02084]
- BOK (138157675): Bcl-2-related ovarian killer protein [K02561]
- TRAF6 (138163841): TNF receptor-associated factor 6 [K03175; EC 2.3.2.27]
- EIF5 (138173724): translation initiation factor 5 [K03262]
- PRDX4 (138144305): peroxiredoxin 2/4 [K03386; EC 1.11.1.24]
- PRDX2 (138157420): peroxiredoxin 2/4 [K03386; EC 1.11.1.24]
- EGFR (138157940): (RefSeq) epidermal growth factor receptor [K04361; EC 2.7.10.1]
- BRAF (138160673): (RefSeq) serine\/threonine-protein kinase B-raf isoform X1 [K04365; EC 2.7.11.1]
- MAPK3 (138142603): (RefSeq) mitogen-activated protein kinase 3 isoform X1 [K04371; EC 2.7.11.24]
- MAPK1 (138171419): (RefSeq) mitogen-activated protein kinase 1 [K04371; EC 2.7.11.24]
- ATF4 (138173010): cyclic AMP-dependent transcription factor ATF-4 [K04374]
- CASP7 (138169501): caspase 7 [K04397; EC 3.4.22.60]
- CASP8 (138146686): caspase 8 [K04398; EC 3.4.22.61]
- TAB2 (138147301): TAK1-binding protein 2 [K04404]
- STK3 (138155725): (RefSeq) serine\/threonine-protein kinase 3 isoform X1 [K04412]
- MAP3K5 (138153106): (RefSeq) mitogen-activated protein kinase kinase kinase 5 [K04426; EC 2.7.11.25]
- MAP2K7 (138166847): (RefSeq) dual specificity mitogen-activated protein kinase kinase 7 isoform X1 [K04431; EC 2.7.12.2]
- MAPK8 (138145585): (RefSeq) mitogen-activated protein kinase 8 isoform X1 [K04440; EC 2.7.11.24]
- MAPK9 (138153422): (RefSeq) mitogen-activated protein kinase 9 isoform X1 [K04440; EC 2.7.11.24]
- MAPK10 (138165197): (RefSeq) mitogen-activated protein kinase 10 isoform X1 [K04440; EC 2.7.11.24]
- XIAP (138150635): E3 ubiquitin-protein ligase XIAP [K04725; EC 2.3.2.27]
- AIFM1 (138150656): apoptosis-inducing factor 1 [K04727; EC 1.-.-.-]
- ATM (138155317): (RefSeq) serine-protein kinase ATM [K04728; EC 2.7.11.1]
- TSPO2 (138150337): translocator protein [K05770]
- 138151561: translocator protein [K05770]
- TSPO (138173031): translocator protein [K05770]
- MFN2 (138154359): mitofusin 2 [K06030; EC 3.6.5.-]
- ATR (138174378): (RefSeq) serine\/threonine-protein kinase ATR isoform X1 [K06640; EC 2.7.11.1]
- LMNB2 (138152756): lamin B [K07611]
- LMNB1 (138161344): lamin B [K07611]
- RHOT1 (138162580): mitochondrial Rho GTPase 1 [K07870; EC 3.6.5.-]
- HTRA2 (138148941): HtrA serine peptidase 2 [K08669; EC 3.4.21.108]
- 138146538: cytochrome c-like [K08738]
- LATS1 (138147296): (RefSeq) serine\/threonine-protein kinase LATS1 isoform X1 [K08791; EC 2.7.11.1]
- LATS2 (138155219): (RefSeq) serine\/threonine-protein kinase LATS2 [K08791; EC 2.7.11.1]
- EIF2AK3 (138171525): (RefSeq) eukaryotic translation initiation factor 2-alpha kinase 3 [K08860; EC 2.7.11.1]
- ELF1 (138146631): E74-like factor 1/2/4 [K09428]
- ELF4 (138150654): E74-like factor 1/2/4 [K09428]
- ELF2 (138175079): E74-like factor 1/2/4 [K09428]
- TRAF4 (138162527): TNF receptor-associated factor 4 [K09848]
- TP63 (138157654): tumor protein p63 [K10149]
- BIRC6 (138149177): baculoviral IAP repeat-containing protein 6 (apollon) [K10586; EC 2.3.2.23]
- SAV1 (138164270): scaffold protein salvador [K16686]
- 138142699: dynamin 1-like protein [K17065; EC 3.6.5.5]
- DNM1L (138166395): dynamin 1-like protein [K17065; EC 3.6.5.5]
- DUSP10 (138144625): dual specificity protein phosphatase 10 [K20216; EC 3.1.3.16, 3.1.3.48]
- PARP1 (138146974): poly [ADP-ribose] polymerase 1 [K24070; EC 2.4.2.30]
